A KEGG organism pathway
Organism: Pseudomonas alabamensis USDA-ARS-USMARC-56711
Derived from the reference map by orthology, which does not show that the pathway is active here.
Only part of this genome's gene assignments is listed here.

Reactions
- 6-Thioxanthine 5'-monophosphate => 6-Thioguanosine monophosphate. 6-Thioxanthine 5'-monophosphate + ATP + L-Glutamine + H2O <=> 6-Thioguanosine monophosphate + AMP + Diphosphate + L-Glutamate (R08244, EC 6.3.5.2). Catalysed by GMP synthase (glutamine-hydrolysing): guaA (APT63_04485).

The pathway described above: Drug metabolism - other enzymes - Pseudomonas alabamensis USDA-ARS-USMARC-56711
KEGG pathway pass00983
Class: Metabolism > Xenobiotics biodegradation and metabolism
